Aspartate biosynthesis I

Organism: Triticum spelta subsp. spelta
Source: Plant Reactome R-TSP-1119281; GO: L-aspartate biosynthetic process (GO:0006532)

Inferred computationally, by protein orthology, from the curated rice pathway; names of forms and residue numbers follow that pathway's proteins.

Parent pathway: Amino acid biosynthesis

Steps:

Step 1. Aspartate aminotransferase
Reaction: L-Glu + OA → L-Asp + 2OG
Compartment: cytosol
Enzyme or catalyst: aspartate transaminase, L-aspartate:2-oxoglutarate transaminase activity (EC 2.6.1.1)
Where:
  L-Glu = L-glutamate(1-)
  OA = oxaloacetate(2-)
  L-Asp = L-aspartate(1-)
  2OG = 2-oxoglutarate(2-)
  aspartate transaminase = any of Homologues of aspartate transaminase (LOC_OS02G14110), Homologues of aspartate transaminase (LOC_OS02G55420), Homologues of aspartate aminotransferase (LOC_OS01G55540), Homologues of aspartate transaminase, Homologues of aminotransferase (LOC_Os01g65090)
  Homologues of aspartate transaminase (LOC_OS02G14110) = any of TraesTSP6A01G019800, TraesTSP6D01G024300, TraesTSP6B01G025000
  Homologues of aspartate transaminase (LOC_OS02G55420) = any of TraesTSP6B01G425900, TraesTSP6A01G348100, TraesTSP6D01G367600
  Homologues of aspartate aminotransferase (LOC_OS01G55540) = any of TraesTSP3D01G323000, TraesTSP3B01G360400, TraesTSP3A01G322800
  Homologues of aspartate transaminase = any of TraesTSP7A01G381800, TraesTSP7D01G404700, TraesTSP7B01G294300
  Homologues of aminotransferase (LOC_Os01g65090) = any of TraesTSP1D01G296900, TraesTSP1B01G298300, TraesTSP1A01G295200
Follows, from another pathway: Asparaginase (in Asparagine degradation I)
Leads on, in another pathway, to: Formation of L-Asn catalyzed by asparagine synthase (in Asparagine biosynthesis)

Genes (15): TraesTSP1A01G295200, TraesTSP1B01G298300, TraesTSP1D01G296900, TraesTSP3A01G322800, TraesTSP3B01G360400, TraesTSP3D01G323000, TraesTSP6A01G019800, TraesTSP6A01G348100, TraesTSP6B01G025000, TraesTSP6B01G425900, TraesTSP6D01G024300, TraesTSP6D01G367600, TraesTSP7A01G381800, TraesTSP7B01G294300, TraesTSP7D01G404700